Carnitine metabolism in Citrobacter arsenatis

Class: Amine and polyamine metabolism. Proteins placed by automatic annotation (unreviewed entries).

Member: crotonobetainyl-CoA hydratase (EC 4.2.1.149). Genes: caiD (E1B03_04725, A0A4P6WI02)
  (R)-carnitinyl-CoA = crotonobetainyl-CoA + H2O [RHEA:28338]
Member: L-carnitine CoA-transferase (EC 2.8.3.21). Genes: caiB (E1B03_04735, A0A4P6WJG9)
  crotonobetainyl-CoA + (R)-carnitine = crotonobetaine + (R)-carnitinyl-CoA [RHEA:28526]
  4-(trimethylamino)butanoyl-CoA + (R)-carnitine = (R)-carnitinyl-CoA + 4-(trimethylamino)butanoate [RHEA:28418]
Member. Genes: caiT (E1B03_04745, A0A4P6WGF3)
  4-(trimethylamino)butanoate(in) + (R)-carnitine(out) = 4-(trimethylamino)butanoate(out) + (R)-carnitine(in) [RHEA:29427]
Member: carnitine--CoA ligase (EC 6.2.1.48). Genes: caiC (E1B03_04730, A0A4P6WGI4)
  crotonobetaine + ATP + CoA = crotonobetainyl-CoA + AMP + diphosphate [RHEA:30079]
  4-(trimethylamino)butanoate + ATP + CoA = 4-(trimethylamino)butanoyl-CoA + AMP + diphosphate [RHEA:55960]
  (R)-carnitine + ATP + CoA = (R)-carnitinyl-CoA + AMP + diphosphate [RHEA:28514]
Member: crotonobetainyl-CoA reductase (EC 1.3.8.13). Genes: caiA (E1B03_04740, A0A4P6WIN3)
  4-(trimethylamino)butanoyl-CoA + oxidized [electron-transfer flavoprotein] + H(+) = crotonobetainyl-CoA + reduced [electron-transfer flavoprotein] [RHEA:51584]
Member: carnitine monooxygenase (EC 1.14.13.239). Genes: E1B03_15695 (A0A4P6WK98), E1B03_15700 (A0A4V1AAB7)
  (R)-carnitine + NADPH + O2 + H(+) = (3R)-3-hydroxy-4-oxobutanoate + trimethylamine + NADP(+) + H2O [RHEA:55368]
  (R)-carnitine + NADH + O2 + H(+) = (3R)-3-hydroxy-4-oxobutanoate + trimethylamine + NAD(+) + H2O [RHEA:55396]
Other members. Genes: fixB (E1B03_04755, A0A4P6WFJ3), caiE (E1B03_04720, A0A4P6WJS5), fixA (E1B03_04750, A0A4P6WM67)
